Gut microbiome atlas model msp_0548: Phenylalanine metabolism
Organism: unclassified Lachnospiraceae (metagenomic species pangenome msp_0548)
8 reactions.
The model file names no subsystems; reactions are grouped by the subsystem or pathway that their identifiers have in BiGG, VMH, KEGG or MetaCyc, so a group may be only a fragment of its pathway.

1. acetaldehyde:NAD+ oxidoreductase (CoA-acetylating) (rxn00171), EC 1.2.1.10
   NAD + CoA + Acetaldehyde → NADH + Acetyl-CoA + H+  (cytosol)

2. Acetyl-CoA:D-amino-acid N-acetyltransferase (rxn02754), EC 2.3.1.36
   Acetyl-CoA + D-Phenylalanine → CoA + H+ + N-Acetyl-D-phenylalanine  (cytosol)

3. L-Phenylalanine:2-oxoglutarate aminotransferase (rxn00493), EC 2.6.1.1, 2.6.1.1, 2.6.1.9, 2.6.1.5, 2.6.1.57, 2.6.1.58, 2.6.1.9
   2-Oxoglutarate + L-Phenylalanine ⇌ L-Glutamate + Phenylpyruvate  (cytosol)

4. 4-hydroxy-2-oxopentanoate pyruvate-lyase (rxn00540), EC 4.1.3.39
   Pyruvate + Acetaldehyde ⇌ 4-Hydroxy-2-oxovalerate  (cytosol)

5. Succinyl-CoA:acetyl-CoA C-acyltransferase (rxn00598), EC 2.3.1.16, 2.3.1.174
   CoA + 3-Oxoadipyl-CoA → Acetyl-CoA + Succinyl-CoA  (cytosol)

6. S-Adenosyl-L-methionine:caffeoyl-CoA 3-O-methyltransferase (rxn01426), EC 2.1.1.104
   S-Adenosyl-L-methionine + Caffeoyl-CoA → S-Adenosyl-homocysteine + H+ + Feruloyl-CoA  (cytosol)

7. Phenylpropanoate:NAD+ delta2-oxidoreductase (rxn01610), EC 1.3.1.31
   NADH + H+ + (E)-Cinnamate → NAD + Phenylpropanoate  (cytosol)

8. Phenylacetate:CoA ligase (rxn01842), EC 6.2.1.30
   ATP + CoA + PACT → PPi + AMP + Phenylacetyl-CoA  (cytosol)